Organism: Trochodendron aralioides
Source: MapMan bin assignment (PLAZA 5.0)

Ornithine (12):
TAR629G1238 TAR381G0750 TAR623G0331 TAR626G1128 TAR623G0301 TAR381G1284 TAR625G0430 TAR636G3119 TAR381G1576 TAR629G0022 TAR369G0704 TAR625G1113

Arginine (9):
TAR369G0890, TAR371G0289, TAR376G0652, TAR381G0874, TAR623G0185, TAR625G0434, TAR625G1071, TAR628G1165, TAR629G1627

Gamma-aminobutyrate (2):
TAR374G0367, TAR422G0002

Proline (7):
TAR369G1092, TAR623G0480, TAR623G1635, TAR627G0038, TAR633G1843, TAR636G0877, TAR636G3200

MapMan bin: Amino acid metabolism > biosynthesis > glutamate family > glutamate-derived amino acids
Identifier: 4.1.1.1
Parent bin: Amino acid metabolism > biosynthesis > glutamate family
Child terms with annotated genes: Amino acid metabolism > biosynthesis > glutamate family > glutamate-derived amino acids > ornithine (12); Amino acid metabolism > biosynthesis > glutamate family > glutamate-derived amino acids > arginine (9); Amino acid metabolism > biosynthesis > glutamate family > glutamate-derived amino acids > gamma-aminobutyrate (GABA) (2); Amino acid metabolism > biosynthesis > glutamate family > glutamate-derived amino acids > proline (7)
